Organism: Gallus gallus

Receptors in cell-cell communication lists:
- PLXNB2: listed by ConnectomeDB2025; inferred from the human pair; PMID 21122816

Ligand: SEMA4G